Capsule polysaccharide biosynthesis in Secundilactobacillus mixtipabuli

Class: Capsule biogenesis. Proteins placed by automatic annotation (unreviewed entries).

Member: non-specific protein-tyrosine kinase (EC 2.7.10.2). Genes: IWT30_01181 (A0A1Z5ICH9)
  L-tyrosyl-[protein] + ATP = O-phospho-L-tyrosyl-[protein] + ADP + H(+) [RHEA:10596]
